Organism: Quercus lobata
Source: MapMan bin assignment (PLAZA 5.0)

Insertase (1):
QL02p030669

MapMan bin: Protein translocation > mitochondrion > inner mitochondrion membrane presequence-dependent insertion system
Identifier: 23.2.5
Parent bin: Protein translocation > mitochondrion
Child terms with annotated genes: Protein translocation > mitochondrion > inner mitochondrion membrane presequence-dependent insertion system > membrane insertase (Oxa1) (1)
